L-serine biosynthesis in Drosophila grimshawi

Class: Amino-acid biosynthesis. Proteins placed by automatic annotation (unreviewed entries).

Sub-pathway: L-serine from 3-phospho-D-glycerate
Step 2 of 3: phosphoserine transaminase (EC 2.6.1.52). Genes: Dgri\GH14302 (Dgri_GH14302, B4JYI7)
  O-phospho-L-serine + 2-oxoglutarate = 3-phosphooxypyruvate + L-glutamate [RHEA:14329]
  4-(phosphooxy)-L-threonine + 2-oxoglutarate = (R)-3-hydroxy-2-oxo-4-phosphooxybutanoate + L-glutamate [RHEA:16573]
